10089 (GEMsforTrophicLevels): Transport reactions (part 16 of 22)
Organism: Mus caroli
4025 reactions and 599 genes.

- 5,6-Dihydrouracil [cytosol] <-> 5,6-Dihydrouracil [extracellular]. Transport of 5, 6-Dihydrouracil, Diffusion (EC 3.1.1.4), no gene assigned.
- 5(S)-HPETE [cytosol] + ATP [cytosol] + H2O [cytosol] -> ADP [cytosol] + H+ [cytosol] + Pi [cytosol] + 5(S)-HPETE [extracellular]. Transport of 5(S)-HPETE, Active Transport (EC 3.1.1.4), no gene assigned. PMID 9831619, 5555776, 23104810.
- 5(S)-HPETE [cytosol] <-> 5(S)-HPETE [extracellular]. Transport of 5(S)-HPETE, Diffusion (EC 3.1.1.4), no gene assigned.
- D-Arabitol [extracellular] <-> D-Arabitol [cytosol]. D-Arabitol Transport via Diffusion (EC 3.1.1.4), no gene assigned.
- H+ [extracellular] + D-Arabitol [extracellular] <-> H+ [cytosol] + D-Arabitol [cytosol]. D-Arabitol Transport in via Proton Symporter (EC 3.1.1.4), no gene assigned.
- N-acetyl-L-glutamate [cytosol] <-> N-acetyl-L-glutamate [extracellular]. Transport of N-Acetyl-L-Glutamate, Diffusion (EC 3.1.1.4), no gene assigned.
- Acetyl-Glycine [mitochondria] <-> Acetyl-Glycine [cytosol]. Intra-Cellular Transport of Acetyl-Glycine (EC 3.1.1.4), no gene assigned. PMID 24816252.
- Acetyl-Glycine [cytosol] <-> Acetyl-Glycine [extracellular]. Extracellular Transport of Acetyl-Glycine (EC 3.1.1.4), no gene assigned. PMID 24816252.
- Acetyl-L-Lysine [mitochondria] <-> Acetyl-L-Lysine [cytosol]. Intracellular Transport of Acetyl-Lysine (EC 3.1.1.4), no gene assigned.
- Acetyl-L-Lysine [cytosol] <-> Acetyl-L-Lysine [extracellular]. Transport of Acetyl-Lysine, Extracellular (EC 3.1.1.4), no gene assigned.
- N-acetylornithine [cytosol] <-> N-acetylornithine [extracellular]. Diffusion of N(2)-Acetyl-L-Ornithine (EC 3.1.1.4), no gene assigned.
- Acetyl-Threonine [mitochondria] <-> Acetyl-Threonine [cytosol]. Intra-Cellular Transport of Acetyl-Threonine (EC 3.1.1.4), no gene assigned. PMID 24816252.
- Acetyl-Threonine [cytosol] <-> Acetyl-Threonine [extracellular]. Extracellular Transport of Acetyl-Threonine (EC 3.1.1.4), no gene assigned. PMID 24816252.
- Adipic Acid [cytosol] <-> Adipic Acid [extracellular]. Transport of Adipic Acid, Diffusion (EC 3.1.1.4), no gene assigned.
- 2-Hydroxyadipic Acid [cytosol] <-> 2-Hydroxyadipic Acid [extracellular]. Secretion of 2-Hydroxyadipic Acid (EC 3.1.1.4), no gene assigned.
- allantoin [cytosol] <-> allantoin [extracellular]. Transport of Allantoin (EC 3.1.1.4), no gene assigned.
- SAM [cytosol] <-> SAM [extracellular]. Transport of S-Adenosyl-L-Methionine, Paracellular Transport (EC 3.1.1.4), no gene assigned. PMID 15901349.
- 19-Hydroxyandrost-4-Ene-3,17-Dione [cytosol] <-> 19-Hydroxyandrost-4-Ene-3,17-Dione [extracellular]. Secretion of 19-Hydroxyandrost-4-Ene-3, 17-Dione (EC 3.1.2.2), no gene assigned.
- biliverdin [cytosol] + Na+ [cytosol] <-> Na+ [extracellular] + biliverdin [extracellular]. Transport of Biliverdin (EC 3.1.2.2), no gene assigned.
- (S)-2-aminobutanoate [cytosol] <-> (S)-2-aminobutanoate [extracellular]. (S)-2-Aminobutanoate (EC 3.1.2.2), no gene assigned.
- Na+ [cytosol] + N-acetylmethionine [cytosol] <-> Na+ [extracellular] + N-acetylmethionine [extracellular]. Transport of N-Acetylmethionine, Extracellular (EC 3.1.4.2), encoded by Slc13a3 [MGP_CAROLIEiJ_G0024688]. PMID 15337171, 21554324.
- N-acetylmethionine [cytosol] <-> N-acetylmethionine [mitochondria]. Transport of N-Acetylmethionine, Intracellular (EC 3.5.1.17), no gene assigned. PMID 15337171, 21554324.
- lithocholate [endoplasmic reticulum] <-> lithocholate [cytosol]. Transport of Lithocholate, Intracellular, no gene assigned.
- ATP [cytosol] + H2O [cytosol] + lithocholate [cytosol] -> ADP [cytosol] + H+ [cytosol] + lithocholate [extracellular] + Pi [cytosol]. Transport of Lithocholate, Active Transport (EC 6.3.2.11), encoded by Abcc3 [MGP_CAROLIEiJ_G0016979] or Abcb11 [MGP_CAROLIEiJ_G0023619]. PMID 19498215.
- lithocholate [cytosol] + Na+ [cytosol] <-> lithocholate [extracellular] + Na+ [extracellular]. Transport of Lithocholate, Sodium Symport, encoded by Slc10a1 [MGP_CAROLIEiJ_G0017904]. PMID 19498215.
- lithocholate [peroxisome] <-> lithocholate [cytosol]. Transport of Lithocholate, Intracellular, no gene assigned.
- 3alpha,12alpha-dihydroxy-5beta-cholanate [cytosol] + ATP [cytosol] + H2O [cytosol] -> ADP [cytosol] + H+ [cytosol] + Pi [cytosol] + 3alpha,12alpha-dihydroxy-5beta-cholanate [extracellular]. Transport of Deoxycholate, encoded by Abcc3 [MGP_CAROLIEiJ_G0016979] or Abcb11 [MGP_CAROLIEiJ_G0023619].
- 13(S)-HPODE [cytosol] + ATP [cytosol] + H2O [cytosol] -> ADP [cytosol] + H+ [cytosol] + Pi [cytosol] + 13(S)-HPODE [extracellular]. Transport of 13(S)-HPODE, Active, no gene assigned. PMID 9831619, 5555776, 23104810.
- 13(S)-HPODE [cytosol] <-> 13(S)-HPODE [extracellular]. Transport of 13(S)-HPODE, Diffusion, no gene assigned.
- 5(S)-HETE [cytosol] + ATP [cytosol] + H2O [cytosol] -> ADP [cytosol] + H+ [cytosol] + Pi [cytosol] + 5(S)-HETE [extracellular]. Transport of 5(S)-HETE, Active Transport, no gene assigned. PMID 9831619, 5555776, 23104810.
- 5(S)-HETE [cytosol] <-> 5(S)-HETE [extracellular]. Transport of 5(S)-HETE, Diffusion, no gene assigned.
- ATP [cytosol] + H2O [cytosol] + taurodeoxycholate [cytosol] -> ADP [cytosol] + H+ [cytosol] + Pi [cytosol] + taurodeoxycholate [extracellular]. Transport of Taurodeoxycholate, encoded by Abcc3 [MGP_CAROLIEiJ_G0016979] or Abcb11 [MGP_CAROLIEiJ_G0023619].
- prostaglandin A2 [mitochondria] <-> prostaglandin A2 [cytosol]. Transport of Prostaglandin A2, Intracellular, no gene assigned.
- prostaglandin A2 [endoplasmic reticulum] <-> prostaglandin A2 [cytosol]. Transport of Prostaglandin A2, Intracellular, no gene assigned.
- H+ [cytosol] + lipoxin A4 [cytosol] <-> H+ [extracellular] + lipoxin A4 [extracellular]. Transport of Lipoxin A4, Proton Symport, no gene assigned. PMID 7810593.
- H+ [cytosol] + lipoxin B4 [cytosol] <-> H+ [extracellular] + lipoxin B4 [extracellular]. Transport of Lipoxin B4, Proton Symport, no gene assigned. PMID 7810593.
- anandamide [cytosol] <-> anandamide [extracellular]. Transport of Anandamide, Diffusion, no gene assigned. PMID 15979096, 15930521.
- 5,6-EET [cytosol] + ATP [cytosol] + H2O [cytosol] -> ADP [cytosol] + H+ [cytosol] + Pi [cytosol] + 5,6-EET [extracellular]. Transport of 5, 6-EET, Active Transport, no gene assigned. PMID 9831619, 5555776, 23104810.
- 5,6-EET [cytosol] <-> 5,6-EET [extracellular]. Transport of 5, 6-EET, Diffusion, no gene assigned.
- 8,9-EET [cytosol] <-> 8,9-EET [extracellular]. Transport of 8, 9-EET, Diffusion, no gene assigned.
- 8,9-EET [cytosol] + ATP [cytosol] + H2O [cytosol] -> ADP [cytosol] + H+ [cytosol] + Pi [cytosol] + 8,9-EET [extracellular]. Transport of 8, 9-EET, Active Transport, no gene assigned. PMID 9831619, 5555776, 23104810.
- 9(10)-EpOME [cytosol] + ATP [cytosol] + H2O [cytosol] -> ADP [cytosol] + H+ [cytosol] + Pi [cytosol] + 9(10)-EpOME [extracellular]. Transport of 9 (10)-Epome, Active Transport, no gene assigned. PMID 9831619, 5555776, 23104810.
- 9(10)-EpOME [cytosol] <-> 9(10)-EpOME [extracellular]. Transport of 9 (10)-Epome, Diffusion, no gene assigned.
- 12(13)-EpOME [cytosol] + ATP [cytosol] + H2O [cytosol] -> ADP [cytosol] + H+ [cytosol] + Pi [cytosol] + 12(13)-EpOME [extracellular]. Transport of 12 (13)-Epome, FATP, no gene assigned. PMID 9831619, 5555776, 23104810.
- 12(13)-EpOME [cytosol] <-> 12(13)-EpOME [extracellular]. Transport of 12 (13)-Epome, Diffusion, no gene assigned.
- 6-oxo-prostaglandin F1alpha [endoplasmic reticulum] <-> 6-oxo-prostaglandin F1alpha [cytosol]. Transport of 6-Oxo-Prostaglandin F1Alpha, Intracellular, no gene assigned.
- ATP [cytosol] + H2O [cytosol] + 5beta-cholestane-3alpha,7alpha,12alpha,24s,25-pentol [cytosol] -> ADP [cytosol] + H+ [cytosol] + Pi [cytosol] + 5beta-cholestane-3alpha,7alpha,12alpha,24s,25-pentol [extracellular]. Transport of 5Beta-Cholestane-3Alpha, 7Alpha, 12Alpha, 24S, 25-Pentol, Active Transport, encoded by Abcc3 [MGP_CAROLIEiJ_G0016979] or Abcb11 [MGP_CAROLIEiJ_G0023619].
- ATP [cytosol] + H2O [cytosol] + 8-Dehydrocholesterol [cytosol] -> ADP [cytosol] + H+ [cytosol] + Pi [cytosol] + 8-Dehydrocholesterol [extracellular]. Active Transport of 8-Dehydrocholesterol, no gene assigned.
- 8-Dehydrocholesterol [cytosol] <-> 8-Dehydrocholesterol [extracellular]. Transport of 8-Dehydrocholesterol, Diffusion, no gene assigned.
- N-acetyl-L-alanine [cytosol] <-> N-acetyl-L-alanine [extracellular]. Transport of Acetyl-Alanine, no gene assigned.
- N-acetyl-L-asparagine [cytosol] <-> N-acetyl-L-asparagine [extracellular]. Transport of N-Acetyl-L-Asparagine, no gene assigned.
- beta-hydroxy-beta-methylbutyrate [cytosol] <-> beta-hydroxy-beta-methylbutyrate [extracellular]. Transport for Beta-Hydroxy-Beta-Methylbutyrate, no gene assigned.
- 6-trans-LTB4 [cytosol] + ATP [cytosol] + H2O [cytosol] -> ADP [cytosol] + H+ [cytosol] + Pi [cytosol] + 6-trans-LTB4 [extracellular]. Transport of 6-Trans-Leukotriene B4, Active Transport, no gene assigned. PMID 7966417.
- ATP [cytosol] + H2O [cytosol] + (8Z,11Z,14Z)-Eicosatrienoic Acid [cytosol] -> ADP [cytosol] + H+ [cytosol] + Pi [cytosol] + (8Z,11Z,14Z)-Eicosatrienoic Acid [extracellular]. Transport of (8Z, 11Z, 14Z)-Eicosatrienoic Acid, Active Transport, no gene assigned. PMID 24653705, 9831619, 5555776, 23104810.
- ATP [cytosol] + H2O [cytosol] + Cis,Cis-11,14-Eicosadienoic Acid [cytosol] -> ADP [cytosol] + H+ [cytosol] + Pi [cytosol] + Cis,Cis-11,14-Eicosadienoic Acid [extracellular]. Transport of Cis, Cis-11, 14-Eicosadienoyl Coenzyme A, Active Transport, no gene assigned. PMID 24653705, 9831619, 5555776, 23104810.
- Cis,Cis-11,14-Eicosadienoic Acid [cytosol] <-> Cis,Cis-11,14-Eicosadienoic Acid [extracellular]. Transport of Cis, Cis-11, 14-Eicosadienoyl Coenzyme A, Diffusion, no gene assigned.
- androsterone sulfate [cytosol] <-> androsterone sulfate [extracellular]. Transport of Androsterone Sulfate, no gene assigned. PMID 20649839, 16317684.
- 5,12,20-TriHETE [cytosol] + ATP [cytosol] + H2O [cytosol] -> ADP [cytosol] + H+ [cytosol] + Pi [cytosol] + 5,12,20-TriHETE [extracellular]. Transport of 5, 12, 20-Trihete, Active Transport, no gene assigned. PMID 7966417.
- ATP [cytosol] + H2O [cytosol] + leukotriene B5 [cytosol] -> ADP [cytosol] + H+ [cytosol] + Pi [cytosol] + leukotriene B5 [extracellular]. Transport of Leukotriene B5, Active Transport, no gene assigned. PMID 7966417.
- cortisone [endoplasmic reticulum] <-> cortisone [cytosol]. Intracellular Transport of Cortisone, no gene assigned. PMID 20649839, 16317684.
- cortisone [cytosol] <-> cortisone [extracellular]. Extracellular Transport of Cortisone, no gene assigned. PMID 20649839, 16317684.
- ATP [cytosol] + H2O [cytosol] + Dodecanedioic Acid [cytosol] -> ADP [cytosol] + H+ [cytosol] + Pi [cytosol] + Dodecanedioic Acid [extracellular]. Transport of Dodecanedioic Acid by FATP, no gene assigned. PMID 24653705, 9831619, 5555776, 23104810.
- Dodecanedioic Acid [cytosol] <-> Dodecanedioic Acid [extracellular]. Transport of Dodecanedioic Acid by Diffusion, no gene assigned.
- N-formimino-L-glutamate [cytosol] <-> N-formimino-L-glutamate [extracellular]. Transport of N-Formimidoyl-L-Glutamate, no gene assigned.
- galactitol [cytosol] <-> galactitol [extracellular]. Transport of Galactitol, no gene assigned.
- 2 H+ [cytosol] + Glycerol 2-Phosphate [cytosol] <-> 2 H+ [extracellular] + Glycerol 2-Phosphate [extracellular]. Transport of Glycerol-2-Phosphate, no gene assigned.
- ATP [cytosol] + H2O [cytosol] + Hexadecanediocacid [cytosol] -> ADP [cytosol] + H+ [cytosol] + Pi [cytosol] + Hexadecanediocacid [extracellular]. Transport of Hexadecanediocacid by FATP, no gene assigned. PMID 24653705, 9831619, 5555776, 23104810.
- Hexadecanediocacid [cytosol] <-> Hexadecanediocacid [extracellular]. Transport of Hexadecanediocacid by Diffusion, no gene assigned. PMID 10331655, 11478366.
- homogentisate [cytosol] <-> homogentisate [extracellular]. Transport of Homogentisate, no gene assigned.
- Homocitrulline [cytosol] <-> Homocitrulline [extracellular]. Transport of Homocitrulline, no gene assigned.
- H+ [extracellular] + 3-(3-Hydroxy-Phenyl)Propionate [extracellular] <-> H+ [cytosol] + 3-(3-Hydroxy-Phenyl)Propionate [cytosol]. 3- (3-Hydroxyphenyl)Propionate Transport via Proton Symport, Reversible into Caco 2 Cells, no gene assigned. PMID 15479001, 12663291, 12739169.
- hexanoyl-CoA [peroxisome] <-> hexanoyl-CoA [cytosol]. Transport of Hexanoate, Peroxisome, no gene assigned.
- hexanoyl-CoA [cytosol] <-> hexanoyl-CoA [mitochondria]. HMR_0169, encoded by Dbi [MGP_CAROLIEiJ_G0014520].
- hexanoyl-CoA [cytosol] <-> hexanoyl-CoA [extracellular]. Transport of Hexanoate, Cytosol, no gene assigned.
- 20-COOH-LTB4 [cytosol] + ATP [cytosol] + H2O [cytosol] -> ADP [cytosol] + H+ [cytosol] + Pi [cytosol] + 20-COOH-LTB4 [extracellular]. Transport of W-Carboxy Leukotriene B4, Active Transport, no gene assigned. PMID 7966417.
- 20-OH-LTB4 [endoplasmic reticulum] + ATP [endoplasmic reticulum] + H2O [endoplasmic reticulum] -> 20-OH-LTB4 [cytosol] + ADP [endoplasmic reticulum] + H+ [endoplasmic reticulum] + Pi [endoplasmic reticulum]. Transport of W-Hydroxyl Leukotriene B4, Intracellular Transport, no gene assigned. PMID 7966417.
- 20-OH-LTB4 [cytosol] + ATP [cytosol] + H2O [cytosol] -> ADP [cytosol] + H+ [cytosol] + Pi [cytosol] + 20-OH-LTB4 [extracellular]. Transport of W-Hydroxyl Leukotriene B4, Active Transport, no gene assigned. PMID 7966417.
- Na+ [cytosol] + L-pipecolate [cytosol] <-> Na+ [extracellular] + L-pipecolate [extracellular]. Transport of L-Pipecolic Acid by Sodium Symport, Extracellular, no gene assigned. PMID 7464982.
- Na+ [cytosol] + L-pipecolate [cytosol] <-> L-pipecolate [peroxisome] + Na+ [peroxisome]. Transport of L-Pipecolic Acid by Sodium Symport, Intracellular, no gene assigned. PMID 7464982.
- ATP [cytosol] + H2O [cytosol] + lathosterol [cytosol] -> ADP [cytosol] + H+ [cytosol] + Pi [cytosol] + lathosterol [extracellular]. Transport of Lathosterol, Energy Dependant, no gene assigned.
- lathosterol [cytosol] <-> lathosterol [extracellular]. Transport of Lathosterol, Diffusion, no gene assigned.
- (R)-mevalonate [cytosol] <-> (R)-mevalonate [extracellular]. Transport of (R)-Mevalonate, no gene assigned. PMID 3643925.
- N-(omega)-hydroxyarginine [cytosol] <-> N-(omega)-hydroxyarginine [extracellular]. Transport of N- (Omega)-Hydroxyarginine, Diffusion, no gene assigned.
- phenylacetate [cytosol] <-> phenylacetate [extracellular]. Transport of Phenylacetate by Diffusion, no gene assigned.
- L-hydroxylysine [cytosol] <-> L-hydroxylysine [extracellular]. Transport of Erythro-5-Hydroxy-L-Lysinium, Diffusion, no gene assigned.
- 3-phosphoserine [cytosol] <-> 3-phosphoserine [extracellular]. Transport of O-Phospho-L-Serine, Diffusion, no gene assigned.
- saccharopine [cytosol] <-> saccharopine [mitochondria]. Transport of L-Saccharopinate, Intracellular, no gene assigned.
- saccharopine [cytosol] <-> saccharopine [extracellular]. Transport of L-Saccharopinate, Extracellular, no gene assigned.
- Sebacicacid [cytosol] <-> Sebacicacid [extracellular]. Transport of Sebacic Acid by Diffusion, no gene assigned.
- Suberic Acid [cytosol] <-> Suberic Acid [extracellular]. Transport of Suberic Acid by Diffusion, no gene assigned.
- ATP [cytosol] + H2O [cytosol] + Cia-5,8, Tetradecadienoic Acid [cytosol] -> ADP [cytosol] + H+ [cytosol] + Pi [cytosol] + Cia-5,8, Tetradecadienoic Acid [extracellular]. Transport of Cis-5, 8-Tetradecadienoic Acid, Active Transport, no gene assigned. PMID 24653705, 9831619, 5555776, 23104810.
- Cia-5,8, Tetradecadienoic Acid [cytosol] <-> Cia-5,8, Tetradecadienoic Acid [extracellular]. Transport of Cis-5, 8-Tetradecadienoic Acid, Diffusion, no gene assigned.
- ATP [cytosol] + H2O [cytosol] + threonate [cytosol] -> ADP [cytosol] + H+ [cytosol] + Pi [cytosol] + threonate [extracellular]. Transport of L-Threonate by Active Transport, no gene assigned. PMID 10420182.
- ATP [cytosol] + H2O [cytosol] + thromboxane B2 [cytosol] -> ADP [cytosol] + H+ [cytosol] + Pi [cytosol] + thromboxane B2 [extracellular]. Transport of Thromboxane B2, no gene assigned. PMID 15070098.
- urocanate [cytosol] <-> urocanate [extracellular]. Transport of Urocanate, no gene assigned.
- 10-HETE [endoplasmic reticulum] + ATP [endoplasmic reticulum] + H2O [endoplasmic reticulum] -> 10-HETE [cytosol] + ADP [endoplasmic reticulum] + H+ [endoplasmic reticulum] + Pi [endoplasmic reticulum]. Transport of W-Hydroxyl Arachidonic Acid, Intracellular, no gene assigned. PMID 24653705, 9831619, 5555776, 23104810.
- Acetyl Isoleucine (Chemspider Id: 9964364) [mitochondria] <-> Acetyl Isoleucine (Chemspider Id: 9964364) [cytosol]. Transport of Acetyl Isoleucine, Intracellular, no gene assigned.
- Acetyl Isoleucine (Chemspider Id: 9964364) [cytosol] <-> Acetyl Isoleucine (Chemspider Id: 9964364) [extracellular]. Transport of Acetyl Isoleucine, Extracellular, no gene assigned.
- N-Acetylleucine [mitochondria] <-> N-Acetylleucine [cytosol]. Transport of Acetyl Leucine, Intracellular, no gene assigned.
- N-Acetylleucine [cytosol] <-> N-Acetylleucine [extracellular]. Transport of Acetyl Leucine, Extracellular, no gene assigned.
- Acetylhomoserine [mitochondria] <-> Acetylhomoserine [cytosol]. Transport of Acetyl Homoserine, Intracellular, no gene assigned.
- Acetylhomoserine [cytosol] <-> Acetylhomoserine [extracellular]. Transport of Acetyl Homoserine, Extracellular, no gene assigned.
- Phenylacetylglycine_phacgly [cytosol] <-> Phenylacetylglycine_phacgly [extracellular]. Transport of Phenylacetylglycine, Extracellular, no gene assigned.
- ATP [cytosol] + estriol [cytosol] + H2O [cytosol] -> ADP [cytosol] + estriol [extracellular] + H+ [cytosol] + Pi [cytosol]. Transport of Estriol, no gene assigned.
- Lysophosphatidic Acid [peroxisome] <-> Lysophosphatidic Acid [cytosol]. Intracellular Transport of Lysophosphatidic Acid, no gene assigned.
- Indole [extracellular] -> Indole [cytosol]. Indole Uptake into the Liver, no gene assigned. PMID 21343587.
- P-Cresol [extracellular] -> P-Cresol [cytosol]. P-Cresol Uptake into the Liver, no gene assigned. PMID 21343587.
- trehalose [extracellular] <-> trehalose [cytosol]. Transport of Trehalose, Reversible, no gene assigned. PMID 12065209.
- 16alpha-hydroxyestrone [cytosol] <-> 16alpha-hydroxyestrone [extracellular]. Transport of 16Alpha-Hydroxyestrone, no gene assigned. PMID 24870542.
- maltotetraose [extracellular] <-> maltotetraose [cytosol]. Transport of Maltotetraose, Reversible, no gene assigned. PMID 24870542.
- dihydrobiopterin [cytosol] <-> dihydrobiopterin [extracellular]. Transport of 6,7-Dihydrobiopterin, no gene assigned. PMID 24870542.
- H+ [extracellular] + Alanyl-Arginyl-Cysteine [extracellular] <-> H+ [cytosol] + Alanyl-Arginyl-Cysteine [cytosol]. Transport of AlaArgCys, Extracellular, encoded by Slc15a1 [MGP_CAROLIEiJ_G0019606] or Slc15a2 [MGP_CAROLIEiJ_G0020719].
- H+ [extracellular] + Alanyl-Arginyl-Glycine [extracellular] <-> H+ [cytosol] + Alanyl-Arginyl-Glycine [cytosol]. Transport of AlaArgGly, Extracellular, encoded by Slc15a1 [MGP_CAROLIEiJ_G0019606] or Slc15a2 [MGP_CAROLIEiJ_G0020719].
- H+ [extracellular] + Alanyl-Asparaginyl-Leucine [extracellular] <-> H+ [cytosol] + Alanyl-Asparaginyl-Leucine [cytosol]. Transport of AlaAsnLeu, Extracellular, encoded by Slc15a1 [MGP_CAROLIEiJ_G0019606] or Slc15a2 [MGP_CAROLIEiJ_G0020719].
- H+ [extracellular] + Alanyl-Glycyl-Lysine [extracellular] <-> H+ [cytosol] + Alanyl-Glycyl-Lysine [cytosol]. Transport of AlaGlyLys, Extracellular, encoded by Slc15a1 [MGP_CAROLIEiJ_G0019606] or Slc15a2 [MGP_CAROLIEiJ_G0020719].
- H+ [extracellular] + Alanyl-Histidyl-Alanine [extracellular] <-> H+ [cytosol] + Alanyl-Histidyl-Alanine [cytosol]. Transport of AlaHisAla, Extracellular, encoded by Slc15a1 [MGP_CAROLIEiJ_G0019606] or Slc15a2 [MGP_CAROLIEiJ_G0020719].
- H+ [extracellular] + Alanyl-Lysine-Threonine [extracellular] <-> H+ [cytosol] + Alanyl-Lysine-Threonine [cytosol]. Transport of AlaLysThr, Extracellular, encoded by Slc15a1 [MGP_CAROLIEiJ_G0019606] or Slc15a2 [MGP_CAROLIEiJ_G0020719].
- H+ [extracellular] + Arginyl-Alanyl-Alanine [extracellular] <-> H+ [cytosol] + Arginyl-Alanyl-Alanine [cytosol]. Transport of ArgAlaAla, Extracellular, encoded by Slc15a1 [MGP_CAROLIEiJ_G0019606] or Slc15a2 [MGP_CAROLIEiJ_G0020719].
- H+ [extracellular] + Arginyl-Alanine-Phenylalanine [extracellular] <-> H+ [cytosol] + Arginyl-Alanine-Phenylalanine [cytosol]. Transport of ArgAlaPhe, Extracellular, encoded by Slc15a1 [MGP_CAROLIEiJ_G0019606] or Slc15a2 [MGP_CAROLIEiJ_G0020719].
- H+ [extracellular] + Arginyl-Alanyl-Threonine [extracellular] <-> H+ [cytosol] + Arginyl-Alanyl-Threonine [cytosol]. Transport of ArgAlaThr, Extracellular, encoded by Slc15a1 [MGP_CAROLIEiJ_G0019606] or Slc15a2 [MGP_CAROLIEiJ_G0020719].
- H+ [extracellular] + Arginyl-Arginine [extracellular] <-> H+ [cytosol] + Arginyl-Arginine [cytosol]. Transport of ArgArg, Extracellular, encoded by Slc15a1 [MGP_CAROLIEiJ_G0019606] or Slc15a2 [MGP_CAROLIEiJ_G0020719].
- H+ [extracellular] + Arginyl-Arginyl-Lysine [extracellular] <-> H+ [cytosol] + Arginyl-Arginyl-Lysine [cytosol]. Transport of ArgArgLys, Extracellular, encoded by Slc15a1 [MGP_CAROLIEiJ_G0019606] or Slc15a2 [MGP_CAROLIEiJ_G0020719].
- H+ [extracellular] + Arginyl-Arginyl-Metheonine [extracellular] <-> H+ [cytosol] + Arginyl-Arginyl-Metheonine [cytosol]. Transport of ArgArgMet, Extracellular, encoded by Slc15a1 [MGP_CAROLIEiJ_G0019606] or Slc15a2 [MGP_CAROLIEiJ_G0020719].
- H+ [extracellular] + Arginyl-Cystinyl-Glycine [extracellular] <-> H+ [cytosol] + Arginyl-Cystinyl-Glycine [cytosol]. Transport of ArgCysGly, Extracellular, encoded by Slc15a1 [MGP_CAROLIEiJ_G0019606] or Slc15a2 [MGP_CAROLIEiJ_G0020719].
- H+ [extracellular] + Arginyl-Cystinyl-Serine [extracellular] <-> H+ [cytosol] + Arginyl-Cystinyl-Serine [cytosol]. Transport of ArgCysSer, Extracellular, encoded by Slc15a1 [MGP_CAROLIEiJ_G0019606] or Slc15a2 [MGP_CAROLIEiJ_G0020719].
- H+ [extracellular] + Arginyl-Glutamyl-Glutamate [extracellular] <-> H+ [cytosol] + Arginyl-Glutamyl-Glutamate [cytosol]. Transport of ArgGluGlu, Extracellular, encoded by Slc15a1 [MGP_CAROLIEiJ_G0019606] or Slc15a2 [MGP_CAROLIEiJ_G0020719].
- H+ [extracellular] + Arginyl-Glutamyl-Proline [extracellular] <-> H+ [cytosol] + Arginyl-Glutamyl-Proline [cytosol]. Transport of ArgGluPro, Extracellular, encoded by Slc15a1 [MGP_CAROLIEiJ_G0019606] or Slc15a2 [MGP_CAROLIEiJ_G0020719].
- H+ [extracellular] + Arginyl-Glycyl-Glycine [extracellular] <-> H+ [cytosol] + Arginyl-Glycyl-Glycine [cytosol]. Transport of ArgGlyGly, Extracellular, encoded by Slc15a1 [MGP_CAROLIEiJ_G0019606] or Slc15a2 [MGP_CAROLIEiJ_G0020719].
- H+ [extracellular] + Arginyl-Histidyl-Threonine [extracellular] <-> H+ [cytosol] + Arginyl-Histidyl-Threonine [cytosol]. Transport of ArgHisThr, Extracellular, encoded by Slc15a1 [MGP_CAROLIEiJ_G0019606] or Slc15a2 [MGP_CAROLIEiJ_G0020719].
- H+ [extracellular] + Arginyl-Leucyl-Phenylalanine [extracellular] <-> H+ [cytosol] + Arginyl-Leucyl-Phenylalanine [cytosol]. Transport of ArgLeuPhe, Extracellular, encoded by Slc15a1 [MGP_CAROLIEiJ_G0019606] or Slc15a2 [MGP_CAROLIEiJ_G0020719].
- H+ [extracellular] + Arginyl-Lysyl-Aspartate [extracellular] <-> H+ [cytosol] + Arginyl-Lysyl-Aspartate [cytosol]. Transport of ArgLysAsp, Extracellular, encoded by Slc15a1 [MGP_CAROLIEiJ_G0019606] or Slc15a2 [MGP_CAROLIEiJ_G0020719].
- H+ [extracellular] + Arginyl-Phenylalanine-Arginine [extracellular] <-> H+ [cytosol] + Arginyl-Phenylalanine-Arginine [cytosol]. Transport of ArgPheArg, Extracellular, encoded by Slc15a1 [MGP_CAROLIEiJ_G0019606] or Slc15a2 [MGP_CAROLIEiJ_G0020719].
- H+ [extracellular] + Arginyl-Prolyl-Methionine [extracellular] <-> H+ [cytosol] + Arginyl-Prolyl-Methionine [cytosol]. Transport of ArgProMet, Extracellular, encoded by Slc15a1 [MGP_CAROLIEiJ_G0019606] or Slc15a2 [MGP_CAROLIEiJ_G0020719].
- H+ [extracellular] + Arginyl-Prolyl-Threonine [extracellular] <-> H+ [cytosol] + Arginyl-Prolyl-Threonine [cytosol]. Transport of ArgProThr, Extracellular, encoded by Slc15a1 [MGP_CAROLIEiJ_G0019606] or Slc15a2 [MGP_CAROLIEiJ_G0020719].
- H+ [extracellular] + Arginyl-Seryl-Serine [extracellular] <-> H+ [cytosol] + Arginyl-Seryl-Serine [cytosol]. Transport of ArgSerSer, Extracellular, encoded by Slc15a1 [MGP_CAROLIEiJ_G0019606] or Slc15a2 [MGP_CAROLIEiJ_G0020719].
- H+ [extracellular] + Argtyrval [extracellular] <-> H+ [cytosol] + Argtyrval [cytosol]. Transport of ArgtyrVal, Extracellular, encoded by Slc15a1 [MGP_CAROLIEiJ_G0019606] or Slc15a2 [MGP_CAROLIEiJ_G0020719].
- H+ [extracellular] + Arginyl-Valyl-Cysteine [extracellular] <-> H+ [cytosol] + Arginyl-Valyl-Cysteine [cytosol]. Transport of ArgValCys, Extracellular, encoded by Slc15a1 [MGP_CAROLIEiJ_G0019606] or Slc15a2 [MGP_CAROLIEiJ_G0020719].
- H+ [extracellular] + Arginyl-Valyl-Tryptophan [extracellular] <-> H+ [cytosol] + Arginyl-Valyl-Tryptophan [cytosol]. Transport of ArgValTrp, Extracellular, encoded by Slc15a1 [MGP_CAROLIEiJ_G0019606] or Slc15a2 [MGP_CAROLIEiJ_G0020719].
- H+ [extracellular] + Asparaginyl-Asparaginyl-Arginine [extracellular] <-> H+ [cytosol] + Asparaginyl-Asparaginyl-Arginine [cytosol]. Transport of AsnAsnArg, Extracellular, encoded by Slc15a1 [MGP_CAROLIEiJ_G0019606] or Slc15a2 [MGP_CAROLIEiJ_G0020719].
- H+ [extracellular] + Asparaginyl-Cysteinyl-Cysteine [extracellular] <-> H+ [cytosol] + Asparaginyl-Cysteinyl-Cysteine [cytosol]. Transport of AsnCysCys, Extracellular, encoded by Slc15a1 [MGP_CAROLIEiJ_G0019606] or Slc15a2 [MGP_CAROLIEiJ_G0020719].
- H+ [extracellular] + Asparaginyl-Methionyl-Proline [extracellular] <-> H+ [cytosol] + Asparaginyl-Methionyl-Proline [cytosol]. Transport of AsnMetPro, Extracellular, encoded by Slc15a1 [MGP_CAROLIEiJ_G0019606] or Slc15a2 [MGP_CAROLIEiJ_G0020719].
- H+ [extracellular] + Asparaginyl-Phenylalanyl-Aspartate [extracellular] <-> H+ [cytosol] + Asparaginyl-Phenylalanyl-Aspartate [cytosol]. Transport of AsnPheAsp, Extracellular, encoded by Slc15a1 [MGP_CAROLIEiJ_G0019606] or Slc15a2 [MGP_CAROLIEiJ_G0020719].
- H+ [extracellular] + Asparaginyl-Phenylalanyl-Cysteine [extracellular] <-> H+ [cytosol] + Asparaginyl-Phenylalanyl-Cysteine [cytosol]. Transport of AsnPheCys, Extracellular, encoded by Slc15a1 [MGP_CAROLIEiJ_G0019606] or Slc15a2 [MGP_CAROLIEiJ_G0020719].
- H+ [extracellular] + Asparaginyl-Tyrosyl-Glycine [extracellular] <-> H+ [cytosol] + Asparaginyl-Tyrosyl-Glycine [cytosol]. Transport of AsntyrGly, Extracellular, encoded by Slc15a1 [MGP_CAROLIEiJ_G0019606] or Slc15a2 [MGP_CAROLIEiJ_G0020719].
- H+ [extracellular] + Asparaginyl-Tyrosyl-Phenylalanine [extracellular] <-> H+ [cytosol] + Asparaginyl-Tyrosyl-Phenylalanine [cytosol]. Transport of AsntyrPhe, Extracellular, encoded by Slc15a1 [MGP_CAROLIEiJ_G0019606] or Slc15a2 [MGP_CAROLIEiJ_G0020719].
- H+ [extracellular] + Asparaginyl-Tyrosyl-Threonine [extracellular] <-> H+ [cytosol] + Asparaginyl-Tyrosyl-Threonine [cytosol]. Transport of AsntyrThr, Extracellular, encoded by Slc15a1 [MGP_CAROLIEiJ_G0019606] or Slc15a2 [MGP_CAROLIEiJ_G0020719].
- H+ [extracellular] + Asparaginyl-Alanyl-Arginine [extracellular] <-> H+ [cytosol] + Asparaginyl-Alanyl-Arginine [cytosol]. Transport of AspAlaArg, Extracellular, encoded by Slc15a1 [MGP_CAROLIEiJ_G0019606] or Slc15a2 [MGP_CAROLIEiJ_G0020719].
- H+ [extracellular] + Aspartyl-Asparaginyl-Glutamate [extracellular] <-> H+ [cytosol] + Aspartyl-Asparaginyl-Glutamate [cytosol]. Transport of AspAsnGlu, Extracellular, encoded by Slc15a1 [MGP_CAROLIEiJ_G0019606] or Slc15a2 [MGP_CAROLIEiJ_G0020719].
- H+ [extracellular] + Aspartyl-Glutamate [extracellular] <-> H+ [cytosol] + Aspartyl-Glutamate [cytosol]. Transport of AspGlu, Extracellular, encoded by Slc15a1 [MGP_CAROLIEiJ_G0019606] or Slc15a2 [MGP_CAROLIEiJ_G0020719].
- H+ [extracellular] + Aspartyl-Glutamyl-Proline [extracellular] <-> H+ [cytosol] + Aspartyl-Glutamyl-Proline [cytosol]. Transport of AspGluPro, Extracellular, encoded by Slc15a1 [MGP_CAROLIEiJ_G0019606] or Slc15a2 [MGP_CAROLIEiJ_G0020719].
- H+ [extracellular] + Aspartyl-Glutamyl-Tryptophan [extracellular] <-> H+ [cytosol] + Aspartyl-Glutamyl-Tryptophan [cytosol]. Transport of AspGluTrp, Extracellular, encoded by Slc15a1 [MGP_CAROLIEiJ_G0019606] or Slc15a2 [MGP_CAROLIEiJ_G0020719].
- H+ [extracellular] + Aspartyl-Histidyl-Cysteine [extracellular] <-> H+ [cytosol] + Aspartyl-Histidyl-Cysteine [cytosol]. Transport of AspHisCys, Extracellular, encoded by Slc15a1 [MGP_CAROLIEiJ_G0019606] or Slc15a2 [MGP_CAROLIEiJ_G0020719].
- H+ [extracellular] + Aspartyl-Histidyl-Proline [extracellular] <-> H+ [cytosol] + Aspartyl-Histidyl-Proline [cytosol]. Transport of AspHisPro, Extracellular, encoded by Slc15a1 [MGP_CAROLIEiJ_G0019606] or Slc15a2 [MGP_CAROLIEiJ_G0020719].
- H+ [extracellular] + Aspartyl-Lysyl-Glutamate [extracellular] <-> H+ [cytosol] + Aspartyl-Lysyl-Glutamate [cytosol]. Transport of AspLysGlu, Extracellular, encoded by Slc15a1 [MGP_CAROLIEiJ_G0019606] or Slc15a2 [MGP_CAROLIEiJ_G0020719].
- H+ [extracellular] + Aspartyl-Lysyl-Histidine [extracellular] <-> H+ [cytosol] + Aspartyl-Lysyl-Histidine [cytosol]. Transport of AspLysHis, Extracellular, encoded by Slc15a1 [MGP_CAROLIEiJ_G0019606] or Slc15a2 [MGP_CAROLIEiJ_G0020719].
- H+ [extracellular] + Aspartyl-Methionyl-Aspartate [extracellular] <-> H+ [cytosol] + Aspartyl-Methionyl-Aspartate [cytosol]. Transport of AspMetAsp, Extracellular, encoded by Slc15a1 [MGP_CAROLIEiJ_G0019606] or Slc15a2 [MGP_CAROLIEiJ_G0020719].
- H+ [extracellular] + Aspartyl-Prolyl-Lysine [extracellular] <-> H+ [cytosol] + Aspartyl-Prolyl-Lysine [cytosol]. Transport of AspProLys, Extracellular, encoded by Slc15a1 [MGP_CAROLIEiJ_G0019606] or Slc15a2 [MGP_CAROLIEiJ_G0020719].
- H+ [extracellular] + Aspartyl-Valyl-Asparagine [extracellular] <-> H+ [cytosol] + Aspartyl-Valyl-Asparagine [cytosol]. Transport of AspValAsn, Extracellular, encoded by Slc15a1 [MGP_CAROLIEiJ_G0019606] or Slc15a2 [MGP_CAROLIEiJ_G0020719].
- H+ [extracellular] + Cystyl-Asparaginyl-Methionine [extracellular] <-> H+ [cytosol] + Cystyl-Asparaginyl-Methionine [cytosol]. Transport of CysAsnMet, Extracellular, encoded by Slc15a1 [MGP_CAROLIEiJ_G0019606] or Slc15a2 [MGP_CAROLIEiJ_G0020719].
- H+ [extracellular] + Cystyl-Aspartyl-Phenylalanine [extracellular] <-> H+ [cytosol] + Cystyl-Aspartyl-Phenylalanine [cytosol]. Transport of CysAspPhe, Extracellular, encoded by Slc15a1 [MGP_CAROLIEiJ_G0019606] or Slc15a2 [MGP_CAROLIEiJ_G0020719].
- H+ [extracellular] + Cystyl-Cysteine [extracellular] <-> H+ [cytosol] + Cystyl-Cysteine [cytosol]. Transport of CysCys, Extracellular, encoded by Slc15a1 [MGP_CAROLIEiJ_G0019606] or Slc15a2 [MGP_CAROLIEiJ_G0020719].
- H+ [extracellular] + Cystyl-Glutaminyl-Methionine [extracellular] <-> H+ [cytosol] + Cystyl-Glutaminyl-Methionine [cytosol]. Transport of CysGlnMet, Extracellular, encoded by Slc15a1 [MGP_CAROLIEiJ_G0019606] or Slc15a2 [MGP_CAROLIEiJ_G0020719].
- H+ [extracellular] + Cystyl-Glutamyl-Histidine [extracellular] <-> H+ [cytosol] + Cystyl-Glutamyl-Histidine [cytosol]. Transport of CysGluHis, Extracellular, encoded by Slc15a1 [MGP_CAROLIEiJ_G0019606] or Slc15a2 [MGP_CAROLIEiJ_G0020719].
- H+ [extracellular] + Cystyl-Glutamyl-Tryptophan [extracellular] <-> H+ [cytosol] + Cystyl-Glutamyl-Tryptophan [cytosol]. Transport of CysGluTrp, Extracellular, encoded by Slc15a1 [MGP_CAROLIEiJ_G0019606] or Slc15a2 [MGP_CAROLIEiJ_G0020719].
- H+ [extracellular] + Cystyl-Leucyl-Threonine [extracellular] <-> H+ [cytosol] + Cystyl-Leucyl-Threonine [cytosol]. Transport of CysLeuThr, Extracellular, encoded by Slc15a1 [MGP_CAROLIEiJ_G0019606] or Slc15a2 [MGP_CAROLIEiJ_G0020719].
- H+ [extracellular] + Cystyl-Seryl-Methionine [extracellular] <-> H+ [cytosol] + Cystyl-Seryl-Methionine [cytosol]. Transport of CysSerMet, Extracellular, encoded by Slc15a1 [MGP_CAROLIEiJ_G0019606] or Slc15a2 [MGP_CAROLIEiJ_G0020719].
- H+ [extracellular] + Cystyl-Tyrosyl-Asparagine [extracellular] <-> H+ [cytosol] + Cystyl-Tyrosyl-Asparagine [cytosol]. Transport of CystyrAsn, Extracellular, encoded by Slc15a1 [MGP_CAROLIEiJ_G0019606] or Slc15a2 [MGP_CAROLIEiJ_G0020719].
- H+ [extracellular] + Glutaminyl-Asparaginyl-Glutamine [extracellular] <-> H+ [cytosol] + Glutaminyl-Asparaginyl-Glutamine [cytosol]. Transport of GlnAsnGln, Extracellular, encoded by Slc15a1 [MGP_CAROLIEiJ_G0019606] or Slc15a2 [MGP_CAROLIEiJ_G0020719].
- H+ [extracellular] + Glutaminyl-Histidyl-Histidine [extracellular] <-> H+ [cytosol] + Glutaminyl-Histidyl-Histidine [cytosol]. Transport of GlnHisHis, Extracellular, encoded by Slc15a1 [MGP_CAROLIEiJ_G0019606] or Slc15a2 [MGP_CAROLIEiJ_G0020719].
- H+ [extracellular] + Glutaminyl-Histidyl-Lysine [extracellular] <-> H+ [cytosol] + Glutaminyl-Histidyl-Lysine [cytosol]. Transport of GlnHisLys, Extracellular, encoded by Slc15a1 [MGP_CAROLIEiJ_G0019606] or Slc15a2 [MGP_CAROLIEiJ_G0020719].
- H+ [extracellular] + Glutaminyl-Lysyl-Lysine [extracellular] <-> H+ [cytosol] + Glutaminyl-Lysyl-Lysine [cytosol]. Transport of GlnLysLys, Extracellular, encoded by Slc15a1 [MGP_CAROLIEiJ_G0019606] or Slc15a2 [MGP_CAROLIEiJ_G0020719].
- H+ [extracellular] + Glutaminyl-Lysyl-Tryptophan [extracellular] <-> H+ [cytosol] + Glutaminyl-Lysyl-Tryptophan [cytosol]. Transport of GlnLysTrp, Extracellular, encoded by Slc15a1 [MGP_CAROLIEiJ_G0019606] or Slc15a2 [MGP_CAROLIEiJ_G0020719].
- H+ [extracellular] + Glutaminyl-Prolyl-Glutamate [extracellular] <-> H+ [cytosol] + Glutaminyl-Prolyl-Glutamate [cytosol]. Transport of GlnProGlu, Extracellular, encoded by Slc15a1 [MGP_CAROLIEiJ_G0019606] or Slc15a2 [MGP_CAROLIEiJ_G0020719].
- H+ [extracellular] + Glutaminyl-Tryptophanyl-Glutamate [extracellular] <-> H+ [cytosol] + Glutaminyl-Tryptophanyl-Glutamate [cytosol]. Transport of GlnTrpGlu, Extracellular, encoded by Slc15a1 [MGP_CAROLIEiJ_G0019606] or Slc15a2 [MGP_CAROLIEiJ_G0020719].
- H+ [extracellular] + Glutaminyl-Tyrosyl-Leucine [extracellular] <-> H+ [cytosol] + Glutaminyl-Tyrosyl-Leucine [cytosol]. Transport of GlntyrLeu, Extracellular, encoded by Slc15a1 [MGP_CAROLIEiJ_G0019606] or Slc15a2 [MGP_CAROLIEiJ_G0020719].
- H+ [extracellular] + Glutaminyl-Arginyl-Leucine [extracellular] <-> H+ [cytosol] + Glutaminyl-Arginyl-Leucine [cytosol]. Transport of GluArgLeu, Extracellular, encoded by Slc15a1 [MGP_CAROLIEiJ_G0019606] or Slc15a2 [MGP_CAROLIEiJ_G0020719].
- H+ [extracellular] + Glutaminyl-Asparaginyl-Leucine [extracellular] <-> H+ [cytosol] + Glutaminyl-Asparaginyl-Leucine [cytosol]. Transport of GluAsnLeu, Extracellular, encoded by Slc15a1 [MGP_CAROLIEiJ_G0019606] or Slc15a2 [MGP_CAROLIEiJ_G0020719].
- H+ [extracellular] + Glutamyl-Glutamate [extracellular] <-> H+ [cytosol] + Glutamyl-Glutamate [cytosol]. Transport of GluGlu, Extracellular, encoded by Slc15a1 [MGP_CAROLIEiJ_G0019606] or Slc15a2 [MGP_CAROLIEiJ_G0020719].
- H+ [extracellular] + Glutamyl-Isoleucyl-Lysine [extracellular] <-> H+ [cytosol] + Glutamyl-Isoleucyl-Lysine [cytosol]. Transport of GluIleLys, Extracellular, encoded by Slc15a1 [MGP_CAROLIEiJ_G0019606] or Slc15a2 [MGP_CAROLIEiJ_G0020719].
- H+ [extracellular] + Glutamyl-Leucine [extracellular] <-> H+ [cytosol] + Glutamyl-Leucine [cytosol]. Transport of GluLeu, Extracellular, encoded by Slc15a1 [MGP_CAROLIEiJ_G0019606] or Slc15a2 [MGP_CAROLIEiJ_G0020719].
- H+ [extracellular] + Glutamyl-Methionine [extracellular] <-> H+ [cytosol] + Glutamyl-Methionine [cytosol]. Transport of GluMet, Extracellular, encoded by Slc15a1 [MGP_CAROLIEiJ_G0019606] or Slc15a2 [MGP_CAROLIEiJ_G0020719].
- H+ [extracellular] + Glutamyl-Methioninyl-Histidine [extracellular] <-> H+ [cytosol] + Glutamyl-Methioninyl-Histidine [cytosol]. Transport of GluMetHis, Extracellular, encoded by Slc15a1 [MGP_CAROLIEiJ_G0019606] or Slc15a2 [MGP_CAROLIEiJ_G0020719].
- H+ [extracellular] + Glutamyl-Threonine [extracellular] <-> H+ [cytosol] + Glutamyl-Threonine [cytosol]. Transport of GluThr, Extracellular, encoded by Slc15a1 [MGP_CAROLIEiJ_G0019606] or Slc15a2 [MGP_CAROLIEiJ_G0020719].
- H+ [extracellular] + Glutamyl-Threonyl-Lysine [extracellular] <-> H+ [cytosol] + Glutamyl-Threonyl-Lysine [cytosol]. Transport of GluThrLys, Extracellular, encoded by Slc15a1 [MGP_CAROLIEiJ_G0019606] or Slc15a2 [MGP_CAROLIEiJ_G0020719].
- H+ [extracellular] + Glutamyl-Tryptophanyl-Alanine [extracellular] <-> H+ [cytosol] + Glutamyl-Tryptophanyl-Alanine [cytosol]. Transport of GluTrpAla, Extracellular, encoded by Slc15a1 [MGP_CAROLIEiJ_G0019606] or Slc15a2 [MGP_CAROLIEiJ_G0020719].
- H+ [extracellular] + Glycyl-Histidyl-Asparagine [extracellular] <-> H+ [cytosol] + Glycyl-Histidyl-Asparagine [cytosol]. Transport of GlyHisAsn, Extracellular, encoded by Slc15a1 [MGP_CAROLIEiJ_G0019606] or Slc15a2 [MGP_CAROLIEiJ_G0020719].
- H+ [extracellular] + Glycyl-Histidyl-Lysine [extracellular] <-> H+ [cytosol] + Glycyl-Histidyl-Lysine [cytosol]. Transport of GlyHisLys, Extracellular, encoded by Slc15a1 [MGP_CAROLIEiJ_G0019606] or Slc15a2 [MGP_CAROLIEiJ_G0020719].
- H+ [extracellular] + Glycyl-Lysyl-Cysteine [extracellular] <-> H+ [cytosol] + Glycyl-Lysyl-Cysteine [cytosol]. Transport of GlyLysCys, Extracellular, encoded by Slc15a1 [MGP_CAROLIEiJ_G0019606] or Slc15a2 [MGP_CAROLIEiJ_G0020719].
- H+ [extracellular] + Glycyl-Lysyl-Phenylalanine [extracellular] <-> H+ [cytosol] + Glycyl-Lysyl-Phenylalanine [cytosol]. Transport of GlyLysPhe, Extracellular, encoded by Slc15a1 [MGP_CAROLIEiJ_G0019606] or Slc15a2 [MGP_CAROLIEiJ_G0020719].